DTDP-L-rhamnose biosynthesis in Rothia dentocariosa

Class: Carbohydrate biosynthesis. Proteins placed by automatic annotation (unreviewed entries).

Other members. Genes: rfbD (CRM92_06215, A0A2A8D5T9)
